L-arginine biosynthesis in Methanobrevibacter smithii ATCC 35061

Class: Amino-acid biosynthesis. Proteins placed by automatic annotation (unreviewed entries).

Sub-pathway: L-ornithine and N-acetyl-L-glutamate from L-glutamate and N(2)-acetyl-L-ornithine (cyclic)
Step 1 of 1: glutamate N-acetyltransferase (EC 2.3.1.35). Genes: argJ (Msm_0379, A5UK56)
  N(2)-acetyl-L-ornithine + L-glutamate = N-acetyl-L-glutamate + L-ornithine [RHEA:15349]

Sub-pathway: N(2)-acetyl-L-ornithine from L-glutamate
Step 4 of 4: acetylornithine transaminase (EC 2.6.1.11). Genes: argD (Msm_1368, A5UMZ5)
  N(2)-acetyl-L-ornithine + 2-oxoglutarate = N-acetyl-L-glutamate 5-semialdehyde + L-glutamate [RHEA:18049]

Sub-pathway: carbamoyl phosphate from bicarbonate
Step 1 of 1: carbamoyl-phosphate synthase (glutamine-hydrolyzing) (EC 6.3.5.5). Genes: carA (Msm_0489, A5UKG6)
  hydrogencarbonate + L-glutamine + 2 ATP + H2O = carbamoyl phosphate + L-glutamate + 2 ADP + phosphate + 2 H(+) [RHEA:18633]
  L-glutamine + H2O = L-glutamate + NH4(+) [RHEA:15889]

Sub-pathway: L-arginine from L-ornithine and carbamoyl phosphate
Step 2 of 3: argininosuccinate synthase (EC 6.3.4.5). Genes: argG (Msm_1084, A5UM61)
  L-citrulline + L-aspartate + ATP = 2-(N(omega)-L-arginino)succinate + AMP + diphosphate + H(+) [RHEA:10932]
Step 3 of 3: argininosuccinate lyase (EC 4.3.2.1). Genes: argH (Msm_0192, A5UJL9)
  2-(N(omega)-L-arginino)succinate = fumarate + L-arginine [RHEA:24020]
